One subsystem of EMBL GEMs Azoarcus toluclasticus ATCC 700605 MF63, a genome-scale metabolic model of Azoarcus toluclasticus ATCC 700605 MF63: 3 reactions and 3 genes.
The model file names no subsystems; reactions are grouped by the subsystem or pathway that their identifiers have in BiGG, VMH, KEGG or MetaCyc, so a group may be only a fragment of its pathway.

- Allantoin [extracellular space] + H+ [extracellular space] ⇌ Allantoin [cytosol] + H+ [cytosol]. Allantoin transport in via proton symport, encoded by WP_018991934.1 or WP_018992809.1.
- ATP + Deoxyadenosine → ADP + DAMP + H+ in the cytosol. Deoxyadenosine kinase (EC 2.7.1.76), no gene assigned.
- ATP + Deoxyguanosine → ADP + DGMP + H+ in the cytosol. Deoxyguanosine kinase (EC 2.7.1.113, 2.7.1.145, 2.7.1.74), encoded by WP_018988839.1.

Genes: WP_018991934.1, WP_018992809.1, WP_018988839.1

Subsystem: Purine metabolism